EMBL GEMs Methylocystis parvus OBBP: Pentose phosphate pathway
Organism: Methylocystis parvus OBBP
7 reactions and 6 genes.
The model file names no subsystems; reactions are grouped by the subsystem or pathway that their identifiers have in BiGG, VMH, KEGG or MetaCyc, so a group may be only a fragment of its pathway.

reaction | equation | compartment | EC | gene rule | PMID
Glucose 6 phosphate isomerase | D-Glucose 6-phosphate <-> Beta D glucose 6 phosphate | cytosol | 5.3.1.9 | WP_026016255.1 | -
Ribose-5-phosphate isomerase | Alpha-D-Ribose 5-phosphate <-> D-Ribulose 5-phosphate | cytosol | 5.3.1.6 | WP_016918218.1 | -
Ribulose 5-phosphate 3-epimerase | D-Ribulose 5-phosphate <-> D-Xylulose 5-phosphate | cytosol | 5.1.3.1 | WP_016919678.1 | -
Transketolase | Alpha-D-Ribose 5-phosphate + D-Xylulose 5-phosphate <-> Glyceraldehyde 3-phosphate + Sedoheptulose 7-phosphate | cytosol | 2.2.1.1 | WP_016919685.1 | -
Transketolase | D-Erythrose 4-phosphate + D-Xylulose 5-phosphate <-> D-Fructose 6-phosphate + Glyceraldehyde 3-phosphate | cytosol | 2.2.1.1 | WP_016919685.1 | -
Phosphofructokinase (s7p) | ATP + Sedoheptulose 7-phosphate -> ADP + H+ + Sedoheptulose 1,7-bisphosphate | cytosol | 2.7.1.11 | WP_016919815.1 | -
Sedoheptulose 1,7-bisphosphate D-glyceraldehyde-3-phosphate-lyase | Sedoheptulose 1,7-bisphosphate <-> Dihydroxyacetone phosphate + D-Erythrose 4-phosphate | cytosol | 4.1.2.13 | WP_016919683.1 | -